Reactions with no subsystem in Terribacillus halophilus T h1
Subsystem of EMBL GEMs Terribacillus halophilus T h1, a genome-scale metabolic model of Terribacillus halophilus T h1. It holds 15 reactions and 12 genes.

- (S)-3-Hydroxydodecanoyl-CoA <-> H2O + Trans Dodec 2 enoyl CoA in the cytosol. 3 hydroxyacyl CoA dehydratase  3 hydroxydodecanoyl CoA, no gene assigned.
- Reduced FMN + NADP+ -> FMN + H+ + NADPH in the cytosol. NAD(P)H-flavin oxidoreductase (EC 1.5.1.39), encoded by WP_077304923.1.
- Oxidized glutathione + 2 H2O <-> 2 Reduced glutathione + Hydrogen peroxide in the extracellular space. Glutathione peroxidase, encoded by WP_077305242.1.
- 5-Formamido-1-(5-phospho-D-ribosyl)imidazole-4-carboxamide -> H2O + IMP in the cytosol. IMP cyclohydrolase (EC 3.5.4.10), encoded by WP_077304736.1.
- CTP + 3-Deoxy-D-manno-2-octulosonate -> CMP-3-deoxy-D-manno-octulosonate + Diphosphate in the cytosol. KDOCT (EC 2.7.7.38), no gene assigned.
- Nicotinate D-ribonucleotide + Diphosphate <-> H+ + Nicotinate + 5-Phospho-alpha-D-ribose 1-diphosphate in the cytosol. Nicotinate phosphoribosyltransferase, encoded by WP_077305577.1.
- 3-Phospho-D-glyceroyl phosphate + ADP <-> 3-Phospho-D-glycerate + ATP in the cytosol. Phosphoglycerate kinase, encoded by WP_077307693.1.
- 3-Phospho-D-glycerate <-> D-Glycerate 2-phosphate in the cytosol. Phosphoglycerate mutase (EC 5.4.2.12), encoded by WP_077303930.1 or WP_077307697.1.
- 2 Reduced glutathione + S-Sulfo-L-cysteine <-> L-Cysteine + Oxidized glutathione + H+ + Sulfite in the cytosol. SCYSSL, no gene assigned.
- L-Cysteine + H+ + NADPH -> L-Alanine + Hydrogen sulfide + NADP+ in the cytosol. Cysteine lyase (nadph), encoded by WP_077305012.1.
- 0.000215957 10-Formyltetrahydrofolate + 0.497466 L-Alanine + 0.000215957 S-Adenosyl-L-methionine + 0.286451 L-Arginine + 0.233442 L-Asparagine + 0.233442 L-Aspartate + 52.4155 ATP + 0.00504062 Calcium + 0.00504062 Chloride + 0.000557809 CoA + 9.68419e-05 Co2+ + 0.129292 CTP + 0.000686609 Cu2+ + 0.0886878 L-Cysteine + 0.0253397 DATP + 0.0261638 DCTP + 0.0261638 DGTP + 0.0253397 DTTP + 0.000215957 FAD + 0.00650293 Fe2+ + 0.00756142 Fe3+ + 0.254849 L-Glutamine + 0.254849 L-Glutamate + 0.59329 Glycine + 0.208303 GTP + 47.0666 H2O + 0.0917461 L-Histidine + 0.281354 L-Isoleucine + 0.189029 Potassium + 0.436303 L-Leucine + 0.332324 L-Lysine + 0.148832 L-Methionine + 0.00840103 Magnesium + 0.000215957 5,10-Methylenetetrahydrofolate + 0.000669178 Mn2+ + 9.68419e-05 Menaquinol 8 + 0.00177318 NAD+ + 0.000432883 NADP+ + 0.179414 L-Phenylalanine + 0.214074 L-Proline + 0.000215957 Pyridoxal 5'-phosphate + 0.000215957 Riboflavin + 0.208977 L-Serine + 0.004201 Sulfate + 0.000215957 5,6,7,8-Tetrahydrofolate + 0.000215957 Thiamine diphosphate + 0.245675 L-Threonine + 0.0550478 L-Tryptophan + 0.133541 L-Tyrosine + 0.0968419 Undecaprenyl-diphospho-N-acetylmuramoyl-(N-acetylglucosamine)-L-ala-D-glu-meso-2,6-diaminopimeloyl-D-ala-D-ala + 0.139553 UTP + 0.409798 L-Valine + 0.000330231 Zinc -> 52.2462 ADP + 52.2462 H+ + 52.242 Phosphate + 0.749462 Diphosphate in the cytosol. Biomass reaction, no gene assigned.
- L-Cysteine + O-Succinyl-L-homoserine -> H+ + Succinate + L Cystathionine in the cytosol. O succinylhomoserine lyase  L cysteine, encoded by WP_077310464.1.
- H2O + L Cystathionine -> 2-Oxobutanoate + L-Cysteine + Ammonium in the cytosol. Cystathionine g lyase, encoded by WP_077310379.1.
- H2O + L Cystathionine -> L-Homocysteine + Ammonium + Pyruvate in the cytosol. Cystathionine b lyase, encoded by WP_077310463.1.
- L-Homocysteine + L-Serine -> H2O + L Cystathionine in the cytosol. Cystathionine b synthase, encoded by WP_077310382.1.

Genes: WP_077305012.1, WP_077310379.1, WP_077310463.1, WP_077310382.1, WP_077304923.1, WP_077305242.1, WP_077304736.1, WP_077305577.1, WP_077307693.1, WP_077303930.1, WP_077307697.1, WP_077310464.1